# Benzoate degradation - Corynebacterium massiliense
KEGG pathway cmas00362
Organism: Corynebacterium massiliense (Prokaryotes > Bacteria > Actinomycetota > Corynebacterium)
Projected from a reference pathway through KEGG orthologs, so not all of it need apply to this organism.
Class: Metabolism > Xenobiotics biodegradation and metabolism

Reactions
  Catechol => 2-Hydroxymuconate semialdehyde. Catechol + Oxygen <=> 2-Hydroxymuconate semialdehyde (R00816, EC 1.13.11.2). Catalysed by catechol 2,3-dioxygenase: catE (CMASS_09000).
  3-Sulfocatechol => 2-Hydroxymuconate. 3-Sulfocatechol + Oxygen + H2O <=> 2-Hydroxymuconate + Sulfite (R07795, EC 1.13.11.2). Catalysed by catechol 2,3-dioxygenase: catE.
